Lipid IV(A) biosynthesis in Setaria italica

Class: Glycolipid biosynthesis. Proteins placed by automatic annotation (unreviewed entries).

Sub-pathway: lipid IV(A) from (3R)-3-hydroxytetradecanoyl-[acyl-carrier-protein] and UDP-N-acetyl-alpha-D-glucosamine
Step 2 of 6: UDP-3-O-acyl-N-acetylglucosamine deacetylase (EC 3.5.1.108). Genes: SETIT_010565mg (K3Y8M3), LOC101779137 (K4ACI5)
  a UDP-3-O-[(3R)-3-hydroxyacyl]-N-acetyl-alpha-D-glucosamine + H2O = a UDP-3-O-[(3R)-3-hydroxyacyl]-alpha-D-glucosamine + acetate [RHEA:67816]

Not placed at a step:
Other members. Genes: LOC101756600 (K3Z6S0)
